Organism: Pontixanthobacter luteolus. Proteins placed by automatic annotation (unreviewed entries).

Sub-pathway: adenosylcobalamin from cob(II)yrinate a,c-diamide
Step 2 of 7: corrinoid adenosyltransferase (EC 2.5.1.17). Genes: GRI43_11980 (A0A6I4V323)
  2 cob(II)alamin + reduced [electron-transfer flavoprotein] + 2 ATP = 2 adenosylcob(III)alamin + 2 triphosphate + oxidized [electron-transfer flavoprotein] + 3 H(+) [RHEA:28671]
  2 cob(II)yrinate a,c diamide + reduced [electron-transfer flavoprotein] + 2 ATP = 2 adenosylcob(III)yrinate a,c-diamide + 2 triphosphate + oxidized [electron-transfer flavoprotein] + 3 H(+) [RHEA:11528]

Pathway: adenosylcobalamin biosynthesis (cofactor biosynthesis) in Pontixanthobacter luteolus.
